Organism: Mycobacterium novum. Proteins placed by automatic annotation (unreviewed entries).

Sub-pathway: (S)-malate from isocitrate
Step 2 of 2: malate synthase (EC 2.3.3.9). Genes: glcB (MNVM_41230, A0A7I7JVC0)
  glyoxylate + acetyl-CoA + H2O = (S)-malate + CoA + H(+) [RHEA:18181]

Pathway: glyoxylate cycle (carbohydrate metabolism) in Mycobacterium novum.
